Organism: Donacobius atricapilla. Proteins placed by automatic annotation (unreviewed entries).

Member: glutathione gamma-glutamate hydrolase (EC 3.4.19.13); gamma-glutamyltransferase (EC 2.3.2.2). Genes: Ggt1 (DONATR_R00057, A0A851JEZ5)
  glutathione + H2O = L-cysteinylglycine + L-glutamate [RHEA:28807]
  an S-substituted glutathione + H2O = an S-substituted L-cysteinylglycine + L-glutamate [RHEA:59468]
  an N-terminal (5-L-glutamyl)-[peptide] + an alpha-amino acid = 5-L-glutamyl amino acid + an N-terminal L-alpha-aminoacyl-[peptide] [RHEA:23904]
Member: glutathione gamma-glutamate hydrolase (EC 3.4.19.13); gamma-glutamyltransferase (EC 2.3.2.2); leukotriene-C4 hydrolase (EC 3.4.19.14). Genes: Ggt5 (DONATR_R07832, A0A851JEI0)
  an S-substituted glutathione + H2O = an S-substituted L-cysteinylglycine + L-glutamate [RHEA:59468]
  an N-terminal (5-L-glutamyl)-[peptide] + an alpha-amino acid = 5-L-glutamyl amino acid + an N-terminal L-alpha-aminoacyl-[peptide] [RHEA:23904]
  glutathione + H2O = L-cysteinylglycine + L-glutamate [RHEA:28807]
  leukotriene C4 + H2O = leukotriene D4 + L-glutamate [RHEA:31563]
  S-[(2E,6E,10E)-geranylgeranyl]-L-glutathione + H2O = S-[(2E,6E,10E)-geranylgeranyl]-L-cysteinylglycine + L-glutamate [RHEA:65120]

Pathway: glutathione metabolism (sulfur metabolism) in Donacobius atricapilla.
